MapMan bin: Chromatin organisation > DNA methylation > RNA-directed DNA methylation (RdDM) pathway
Species: Schrenkiella parvula
Database: MapMan bin assignment (PLAZA 5.0)
Identifier: 12.5.1
Parent bin: Chromatin organisation > DNA methylation
Child terms with annotated genes: Chromatin organisation > DNA methylation > RNA-directed DNA methylation (RdDM) pathway > methyl-DNA-binding factor (SUVH2/9) (2); Chromatin organisation > DNA methylation > RNA-directed DNA methylation (RdDM) pathway > RDR2-polymerase accessory protein (CLSY1/2) (2); Chromatin organisation > DNA methylation > RNA-directed DNA methylation (RdDM) pathway > de novo DNA methylase (DRM) (2); Chromatin organisation > DNA methylation > RNA-directed DNA methylation (RdDM) pathway > ribonuclease (RTL2) (1); Chromatin organisation > DNA methylation > RNA-directed DNA methylation (RdDM) pathway > siRNA-integrating factor (AGO) (4); Chromatin organisation > DNA methylation > RNA-directed DNA methylation (RdDM) pathway > DNA methylation accessory complex (DDR) (3); Chromatin organisation > DNA methylation > RNA-directed DNA methylation (RdDM) pathway > non-canonical RdDM pathway (3); Chromatin organisation > DNA methylation > RNA-directed DNA methylation (RdDM) pathway > downstream SUVH-DNAJ methylation reader complex (5); Chromatin organisation > DNA methylation > RNA-directed DNA methylation (RdDM) pathway > auxiliary factor (MORC) (6); Chromatin organisation > DNA methylation > RNA-directed DNA methylation (RdDM) pathway > stabilization factor (SGS3) (1); Chromatin organisation > DNA methylation > RNA-directed DNA methylation (RdDM) pathway > regulatory protein (IDN/IDP) (7); Chromatin organisation > DNA methylation > RNA-directed DNA methylation (RdDM) pathway > RNA polymerase-V auxiliary factor (KTF1/SPT5L) (1); Chromatin organisation > DNA methylation > RNA-directed DNA methylation (RdDM) pathway > RNA polymerase-IV/V auxiliary factor (RDM4) (2); Chromatin organisation > DNA methylation > RNA-directed DNA methylation (RdDM) pathway > RNA polymerase-IV-positioning factor (SHH) (2); Chromatin organisation > DNA methylation > RNA-directed DNA methylation (RdDM) pathway > endoribonuclease (DCL3) (1); Chromatin organisation > DNA methylation > RNA-directed DNA methylation (RdDM) pathway > ssRNA polymerase (RDR2) (1)

Chromatin organisation > DNA methylation > RNA-directed DNA methylation (RdDM) pathway > methyl-DNA-binding factor (SUVH2/9) (2):
- Sp4g15600
- Sp7g11030

Chromatin organisation > DNA methylation > RNA-directed DNA methylation (RdDM) pathway > RDR2-polymerase accessory protein (CLSY1/2) (2):
- Sp6g24000
- Sp7g16860

Chromatin organisation > DNA methylation > RNA-directed DNA methylation (RdDM) pathway > de novo DNA methylase (DRM) (2):
Sp5g24600 Sp6g29410

Chromatin organisation > DNA methylation > RNA-directed DNA methylation (RdDM) pathway > ribonuclease (RTL2) (1):
- Sp3g18430

Chromatin organisation > DNA methylation > RNA-directed DNA methylation (RdDM) pathway > siRNA-integrating factor (AGO) (4):
Sp4g15300 Sp6g23370 Sp6g23510 Sp4g08240

Chromatin organisation > DNA methylation > RNA-directed DNA methylation (RdDM) pathway > DNA methylation accessory complex (DDR) (3):
Sp3g20440, Sp3g29660, Sp5g12830

Chromatin organisation > DNA methylation > RNA-directed DNA methylation (RdDM) pathway > non-canonical RdDM pathway (3):
Sp5g11090 Sp3g29760 Sp1g27100

Chromatin organisation > DNA methylation > RNA-directed DNA methylation (RdDM) pathway > downstream SUVH-DNAJ methylation reader complex (5):
Sp2g13160, Sp2g27450, Sp5g28060, Sp6g33810, Sp6g37860

Chromatin organisation > DNA methylation > RNA-directed DNA methylation (RdDM) pathway > auxiliary factor (MORC) (6):
Sp1g17020, Sp6g12880, Sp6g30850, Sp7g22960, Sp7g34010, SpUn1326_0010

Chromatin organisation > DNA methylation > RNA-directed DNA methylation (RdDM) pathway > stabilization factor (SGS3) (1):
- Sp2g23630

Chromatin organisation > DNA methylation > RNA-directed DNA methylation (RdDM) pathway > regulatory protein (IDN/IDP) (7):
- Sp1g14210
- Sp5g13340
- Sp3g10690
- Sp1g12150
- Sp6g21070
- Sp5g34970
- Sp5g18050

Chromatin organisation > DNA methylation > RNA-directed DNA methylation (RdDM) pathway > RNA polymerase-V auxiliary factor (KTF1/SPT5L) (1):
Sp6g38450

Chromatin organisation > DNA methylation > RNA-directed DNA methylation (RdDM) pathway > RNA polymerase-IV/V auxiliary factor (RDM4) (2):
Sp4g12860, Sp6g37300

Chromatin organisation > DNA methylation > RNA-directed DNA methylation (RdDM) pathway > RNA polymerase-IV-positioning factor (SHH) (2):
Sp1g13530 Sp3g16490

Chromatin organisation > DNA methylation > RNA-directed DNA methylation (RdDM) pathway > endoribonuclease (DCL3) (1):
- Sp5g17310

Chromatin organisation > DNA methylation > RNA-directed DNA methylation (RdDM) pathway > ssRNA polymerase (RDR2) (1):
- Sp6g06280
